S-adenosyl-L-methionine biosynthesis in Penaeus vannamei

Class: Amino-acid biosynthesis. Proteins placed by automatic annotation (unreviewed entries).

Sub-pathway: S-adenosyl-L-methionine from L-methionine
Step 1 of 1: methionine adenosyltransferase (EC 2.5.1.6). Genes: C7M84_003584 (A0A3R7MAV7), C7M84_023930 (A0A3R7MHS2)
  L-methionine + ATP + H2O = S-adenosyl-L-methionine + phosphate + diphosphate [RHEA:21080]

Not placed at a step:
Other members. Genes: C7M84_019727 (A0A3R7QBB5)
